Urea degradation in Sphaerotilus natans subsp. natans DSM 6575

Class: Nitrogen metabolism. Proteins placed by automatic annotation (unreviewed entries).

Sub-pathway: CO(2) and NH(3) from urea (urease route)
Step 1 of 1: urease (EC 3.5.1.5). Genes: ureB (X805_11230, A0A059KP73), ureA (X805_11210, A0A059KPI4), ureC (X805_11240, A0A059KQA5)
  urea + 2 H2O + H(+) = hydrogencarbonate + 2 NH4(+) [RHEA:20557]
